A KEGG organism pathway
Organism: Nocardioides marmotae (Prokaryotes > Bacteria > Actinomycetota > Nocardioides)
Genes are placed on KEGG's reference pathway by orthology. The organism may not use every step.
Only part of this genome's gene assignments is listed here.

Reactions:
  5-Aminopentanoate <=> 5-Oxopentanoate. 5-Aminopentanoate + 2-Oxoglutarate <=> 5-Oxopentanoate + L-Glutamate (R02274, EC 2.6.1.48). Catalysed by 4-aminobutyrate aminotransferase / (S)-3-amino-2-methylpropionate transaminase / 5-aminovalerate transaminase: gabT (HPC71_07315).
  5-Oxopentanoate <=> Glutarate. 5-Oxopentanoate + NAD+ + H2O <=> Glutarate + NADH + H+ (R02401, EC 1.2.1.20). Catalysed by succinate-semialdehyde dehydrogenase / glutarate-semialdehyde dehydrogenase: HPC71_02575, HPC71_03305, HPC71_15335, HPC71_17075, HPC71_17985, HPC71_19755, HPC71_20415.
  Crotonoyl-CoA => (S)-3-Hydroxybutanoyl-CoA. (S)-3-Hydroxybutanoyl-CoA <=> Crotonoyl-CoA + H2O (R03026, EC 4.2.1.17). Catalysed by enoyl-CoA hydratase: HPC71_13810, HPC71_15715; 3-hydroxyacyl-CoA dehydrogenase / enoyl-CoA hydratase / 3-hydroxybutyryl-CoA epimerase: HPC71_20240.
  (S)-3-Hydroxybutanoyl-CoA <=> Acetoacetyl-CoA. (S)-3-Hydroxybutanoyl-CoA + NAD+ <=> Acetoacetyl-CoA + NADH + H+ (R01975, EC 1.1.1.35). Catalysed by 3-hydroxyacyl-CoA dehydrogenase / enoyl-CoA hydratase / 3-hydroxybutyryl-CoA epimerase: HPC71_20240.
  Acetoacetyl-CoA => Acetyl-CoA. 2 Acetyl-CoA <=> CoA + Acetoacetyl-CoA (R00238, EC 2.3.1.9). Catalysed by acetyl-CoA C-acetyltransferase: HPC71_02540, HPC71_06270, HPC71_09000, HPC71_09600, HPC71_09650, HPC71_09670, HPC71_14825, HPC71_20245.
  Enzyme N6-(dihydrolipoyl)lysine => Enzyme N6-(lipoyl)lysine. Enzyme N6-(dihydrolipoyl)lysine + NAD+ <=> Enzyme N6-(lipoyl)lysine + NADH + H+ (R07618, EC 1.8.1.4). Catalysed by dihydrolipoyl dehydrogenase: lpdA (HPC71_13220), lpdA (HPC71_16560).
  4-Trimethylammoniobutanal => 4-Trimethylammoniobutanoate. 4-Trimethylammoniobutanal + NAD+ + H2O <=> 4-Trimethylammoniobutanoate + NADH + H+ (R03283, EC 1.2.1.3). Catalysed by aldehyde dehydrogenase (NAD+): HPC71_17080.

The pathway described above: Lysine degradation - Nocardioides marmotae
KEGG pathway nmar00310
Class: Metabolism > Amino acid metabolism
